FHIT
Organism: Homo sapiens
Evidence: text mining, prediction, high-throughput screens or automatic expansion of pathway diagrams; not curated as such by hand
Identifier: P49789
Protein name: Bis(5'-adenosyl)-triphosphatase

Text-mined or predicted regulation:
- KNG1 (Kininogen-1) acts on FHIT [Sparser; PMID 23947369]
- TP53 (Cellular tumor antigen p53) induces transcription of FHIT [ExTRI, PAZAR, DoRothEA confidence D; PMID 15131018, 22467867]
- DNMT1 (DNA (cytosine-5)-methyltransferase 1) induces transcription of FHIT [ExTRI; PMID 21999220]
- FOS (Protein c-Fos) induces transcription of FHIT [ExTRI, PAZAR, DoRothEA confidence D; PMID 9413158]
- KLF6 (Krueppel-like factor 6) induces transcription of FHIT [ExTRI; PMID 15131018]
- MYC (Myc proto-oncogene protein) induces transcription of FHIT [ExTRI; PMID 18987311]
- TFAP2A (Transcription factor AP-2-alpha) induces transcription of FHIT [ExTRI; PMID 9776742]
- Transcription factors without a cited paper, each regulates transcription of FHIT: AHR, ARNT, BATF, DEAF1, EOMES, FOXA2, GTF2B, IRF4, JUNB, MAF, MAFB, MEIS1, MITF, MYB, NME2, ONECUT1, PAX8, PDX1, POU4F2, RUNX3, SIX2, SIX5, SMAD4, SOX2, STAT5B, TBX21, TERF2, XBP1, ZNF143 [ReMap, DoRothEA confidence D]; CEBPA [JASPAR, PAZAR, DoRothEA confidence C]; CTCF, EGR1, ESR1, ETS1, GATA3, HNF4A, PRDM14, STAT1, TAL1, TFAP2C [PAZAR, DoRothEA confidence D]; FOXA1, GATA2, RUNX1, SPI1 [PAZAR, ReMap, DoRothEA confidence B]; NR4A1 [JASPAR, ReMap, DoRothEA confidence C]; PBX3 [ENCODE-proximal]
- Phosphorylation at Tyr114 by KNG1 [Sparser; PMID 23947369]